Organism: Ichthyenterobacterium magnum. Proteins placed by automatic annotation (unreviewed entries).

Sub-pathway: (S)-malate from fumarate
Step 1 of 1: fumarate hydratase (EC 4.2.1.2). Genes: fumC (BXY80_1404, A0A420DLZ4)
  (S)-malate = fumarate + H2O [RHEA:12460]

Sub-pathway: isocitrate from oxaloacetate
Step 1 of 2: citrate synthase (unknown stereospecificity) (EC 2.3.3.16); citrate (Si)-synthase (EC 2.3.3.1). Genes: BXY80_2514 (A0A420DF48)
  oxaloacetate + acetyl-CoA + H2O = citrate + CoA + H(+) [RHEA:16845]
Step 2 of 2: aconitate hydratase (EC 4.2.1.3). Genes: BXY80_2085 (A0A420DGH3)
  citrate = D-threo-isocitrate [RHEA:10336]

Sub-pathway: succinate from succinyl-CoA (ligase route)
Step 1 of 1: succinate--CoA ligase (ADP-forming) (EC 6.2.1.5); succinate--CoA ligase (GDP-forming) (EC 6.2.1.4). Genes: sucC (BXY80_2707, A0A420DEY3), sucD (BXY80_1515, A0A420DMA4)
  succinate + ATP + CoA = succinyl-CoA + ADP + phosphate [RHEA:17661]
  GTP + succinate + CoA = succinyl-CoA + GDP + phosphate [RHEA:22120]

Pathway: tricarboxylic acid cycle (carbohydrate metabolism) in Ichthyenterobacterium magnum.
